Organism: Zea mays CML247
Source: MaizeGDB_E2P2_CML247 E2P2 pathway table (computationally predicted pathway/genome database)

Reactions in order:
1. 4-coumarate + coenzyme A + ATP => (E)-4-coumaroyl-CoA + AMP + diphosphate (EC 6.2.1.12)
   enzyme: 4-coumarate--CoA ligase, encoded by Zm00023ab002890, Zm00023ab005040, Zm00023ab042280, Zm00023ab152560, Zm00023ab183230, Zm00023ab193430, Zm00023ab240330, Zm00023ab307190, Zm00023ab400150, Zm00023ab414740
2. 3 H+ + (E)-4-coumaroyl-CoA + 3 malonyl-CoA => naringenin chalcone + 3 CO2 + 4 coenzyme A (EC 2.3.1.74)
   enzyme: chalcone synthase, encoded by Zm00023ab047180, Zm00023ab116430, Zm00023ab203680, Zm00023ab205700, Zm00023ab227530
3. naringenin chalcone => (2S)-naringenin (EC 5.5.1.6)
   enzyme: chalcone isomerase, encoded by Zm00023ab064460, Zm00023ab108100, Zm00023ab110590, Zm00023ab168240, Zm00023ab217800, Zm00023ab264520, Zm00023ab384570
4. (2S)-naringenin + 2-oxoglutarate + dioxygen => (+)-dihydrokaempferol + succinate + CO2 (EC 1.14.11.9)
   enzyme: flavanone 3-dioxygenase, encoded by Zm00023ab002110, Zm00023ab022650, Zm00023ab040770, Zm00023ab043190, Zm00023ab069140, Zm00023ab069170, Zm00023ab069610, Zm00023ab071040, Zm00023ab075050, Zm00023ab167440, Zm00023ab180770, Zm00023ab206430, Zm00023ab263500, Zm00023ab290400, Zm00023ab440610, Zm00023ab440690, Zm00023ab444790
5. 4 H+ + (E)-4-coumaroyl-CoA + 3 malonyl-CoA + NADPH => isoliquiritigenin + 4 coenzyme A + 3 CO2 + NADP+ + H2O (EC 2.3.1.170)
   no enzyme is linked to this step in the database
   follows step 1

Genes (39): Zm00023ab002890, Zm00023ab005040, Zm00023ab042280, Zm00023ab152560, Zm00023ab183230, Zm00023ab193430, Zm00023ab240330, Zm00023ab307190, Zm00023ab400150, Zm00023ab414740, Zm00023ab047180, Zm00023ab116430, Zm00023ab203680, Zm00023ab205700, Zm00023ab227530, Zm00023ab064460, Zm00023ab108100, Zm00023ab110590, Zm00023ab168240, Zm00023ab217800, Zm00023ab264520, Zm00023ab384570, Zm00023ab002110, Zm00023ab022650, Zm00023ab040770, Zm00023ab043190, Zm00023ab069140, Zm00023ab069170, Zm00023ab069610, Zm00023ab071040, Zm00023ab075050, Zm00023ab167440, Zm00023ab180770, Zm00023ab206430, Zm00023ab263500, Zm00023ab290400, Zm00023ab440610, Zm00023ab440690, Zm00023ab444790

This is the pathway flavonoid biosynthesis

Identifier: PWY1F-FLAVSYN
Synonyms: flavonoid biosynthesis
Pathway class: Flavonoid Biosynthesis
Linked pathways: 4-coumarate -> phenylpropanoid biosynthesis, initial reactions; (+)-dihydrokaempferol -> flavonol biosynthesis -> leucopelargonidin and leucocyanidin biosynthesis
Evidence in the reference record: experimental
References: PMID 10536025

Summary (from the reference record of this pathway):
Flavonoids are secondary metabolites formed from phenylpropanoid and fatty acid derivatives and have important functions, acting as UV-B protectors [PMID 11724379], attractors of pollinators and seed dispersers, insect feeding attractors, anti-feedants, signal molecules in legume-rhizobium bacteria interactions [PMID 3738520], and fungicides. Flavonoids have also received a lot of attention due to their effect of human health. In some plant species, flavonoids are required for fertility, but this is not the case in Arabidopsis [PMID 8672888]. Biosynthesis is thought to occur in the cytoplasm through enzymes that are associated with the endoplasmatic reticulum membranes [PMID 3321063] where the enzymes form a large, macromolecular complex [PMID 10536025]. The structure of the major flavonoids in Arabidopsis have recently been described [PMID 10514319]. Under greenhouse conditions, only kaempferol glycosides accumulate in Arabidopsis. With higher UV exposure, quercetin metabolites can be detected as well [PMID 10514319]. Most flavonoids accumulate in the vacuole, the cuticular wax and in the cell wall [PMID 10975502]. Flavonoids constitute a relatively diverse family of aromatic molecules that are derived from Phenylalanine and malonyl-coenzyme A (CoA; via the fatty acidic pathway). [PMID 11402179] There are six major subgroups found in most higher plants: the chalcones, flavones, flavonols, flavandiols, anthocyanins, and condensed tannins (proanthocyanidins); a seventh group, the aurones, are not ubiquitos. Isoflavonoids are found mostly in legumes but also in a small number of non-legume plants and another specialized form of flavonoids, the phlobaphenes (monomers: 3-deoxyanthocyanins), have been detected in only a few species so far. Stilbenes, closely related to flavonoids, are synthesized by yet another group of unrelated species.
